Inflammatory mediator regulation of TRP channels - Lagenorhynchus albirostris (white-beaked dolphin)
KEGG pathway lalb04750
Organism: Lagenorhynchus albirostris (white-beaked dolphin) (Eukaryotes > Animals > Mammals > Artiodactyla)
Projected from a reference pathway through KEGG orthologs, so not all of it need apply to this organism.
Class: Organismal Systems > Sensory system

Interactions and regulation (reference wiring, genes placed by orthology):
  Key: -> activation, -| inhibition, => induced expression, =| repressed expression, --- binding, -+- dissociation, ..> indirect effect, -/- lost interaction, ... state change.
  Prostaglandin E2 -> PTGER2/PTGER4
  PTGER2/PTGER4 -> GNAS/132505630 [GNAS]
  GNAS/132505630 [GNAS] -> ADCY1 group (ADCY1, ADCY2, ADCY3, ADCY4, ADCY5, ADCY6, ADCY7, ADCY8, ADCY9)
  ADCY1 group -> 3',5'-Cyclic AMP
  3',5'-Cyclic AMP -> PRKACB/PRKACA
  PRKACB/PRKACA -> TRPV1 (phosphorylation)
  PRKACB/PRKACA -> TRPV4 (indirect effect)
  PRKACB/PRKACA -| TRPM8 (indirect effect)
  Serotonin -> HTR2A/HTR2C/HTR2B
  HTR2A/HTR2C/HTR2B -> GNAQ
  GNAQ -> PLA2G4A group (PLA2G4A, PLA2G4E, PLA2G4F, PLA2G4D, PLA2G6, 132519755 [PLA2G4]); PLCB4 group (PLCB4, PLCB1, PLCB2, PLCB3)
  PLA2G4A group -> Arachidonate
  PLCB4 group -> D-myo-Inositol 1,4,5-trisphosphate; Diacylglycerol
  D-myo-Inositol 1,4,5-trisphosphate -> ITPR1/ITPR2/ITPR3
  Diacylglycerol -> PRKCE
  PRKCE -> PPP1CC/PPP1CA/PPP1CB; TRPV1
  PPP1CC/PPP1CA/PPP1CB -| TRPM8 (dephosphorylation)
  KNG1 -> BDKRB1/BDKRB2
  BDKRB1/BDKRB2 -> GNAQ
  PLA2G4A group -> Arachidonate/(5Z,7E,9E,14Z,17Z)-Icosapentaenoate; Lysophospholipid
  Arachidonate/(5Z,7E,9E,14Z,17Z)-Icosapentaenoate -| TRPM8
  Lysophospholipid -> TRPM8
  5,6-EET/8,9-EET -> TRPV4
  F2RL1 -> GNAQ
  Diacylglycerol -> PRKCA group (PRKCA, PRKCB, PRKCG, PRKCD, PRKCE, PRKCH, PRKCQ)
  PRKCA group -> TRPV4 (phosphorylation)
  Histamine -> HRH1
  HRH1 -> GNAQ
  ATP -> P2RY2
  P2RY2 -> GNAQ
  Calcium cation -> PRKCE
  12(S)-HPETE -> TRPV1
  H+ -> TRPV1; ASIC1 group (ASIC1, ASIC2, ASIC3, ASIC4)
  Calcium cation -> TRPV1; CALM3 group (CALM3, CALML6, CALM2, CALM1, 132525873 [CALM], 132527838 [CALM], 132528763 [CALM])
  CALM3 group -> CAMK2G group (CAMK2G, CAMK2A, CAMK2D, CAMK2B)
  CAMK2G group -> TRPV1 (phosphorylation)
  Capsaicin -> TRPV1
  12(S)-HPETE/15(S)-HPETE/5(S)-HETE -> TRPV1
  Phorbol -> TRPV4
  IL1B -> IL1R1/IL1RAP
  IL1R1/IL1RAP -> MAP2K3/MAP2K6 (indirect effect)
  MAP2K3/MAP2K6 -> MAPK13 group (MAPK13, MAPK14, MAPK11, MAPK12, MAPK8, MAPK9, MAPK10)
  MAPK13 group -> TRPV1 (indirect effect)
  Resiniferatoxin -> TRPV1
  N-Arachidonyldopamine -> TRPV1
  Anandamide -> TRPV1
  Ethanol -> TRPV1
  IGF1 -> TRPV2
  (-)-Menthol -> TRPM8
  Icilin -> TRPM8
  1,8-Cineole -> TRPM8
  NGF -> NTRK1
  NTRK1 -> PLCG1/PLCG2; PIK3CD group (PIK3CD, PIK3CB, PIK3CA, PIK3R3, PIK3R1, PIK3R2)
  PIK3CD group -> PRKCD
  PRKCD -> SRC
  SRC -> TRPV1 (phosphorylation)
  TRPV1 -> TRPV1 (indirect effect)
  PLCG1/PLCG2 -> Diacylglycerol; D-myo-Inositol 1,4,5-trisphosphate
  PRKCE -> TRPV1 (phosphorylation)

Genes:
  ALOX12 (132510728): arachidonate 12-lipoxygenase [K00458; EC 1.13.11.31]
  PIK3CD (132515254): phosphatidylinositol-4,5-bisphosphate 3-kinase catalytic subunit alpha/beta/delta [K00922; EC 2.7.1.153]
  PIK3CB (132520904): phosphatidylinositol-4,5-bisphosphate 3-kinase catalytic subunit alpha/beta/delta [K00922; EC 2.7.1.153]
  PIK3CA (132521007): phosphatidylinositol-4,5-bisphosphate 3-kinase catalytic subunit alpha/beta/delta [K00922; EC 2.7.1.153]
  PLCG1 (132506479): phosphatidylinositol phospholipase C, gamma-1 [K01116; EC 3.1.4.11]
  CALM3 (132509451): (RefSeq) calmodulin-3 [K02183]
  CALML6 (132515323): (RefSeq) calmodulin-like protein 6 isoform X1 [K02183]
  132525873: calmodulin-like [K02183]
  132527838: calmodulin-1-like [K02183]
  132528763: LOW QUALITY PROTEIN: calmodulin-like protein 3 [K02183]
  CALM2 (132531173): (RefSeq) calmodulin-2 [K02183]
  CALM1 (132532279): (RefSeq) calmodulin-1 [K02183]
  NGF (132516010): nerve growth factor, beta [K02582]
  PIK3R3 (132514819): phosphoinositide-3-kinase regulatory subunit alpha/beta/delta [K02649]
  PIK3R1 (132516864): phosphoinositide-3-kinase regulatory subunit alpha/beta/delta [K02649]
  PIK3R2 (132517475): phosphoinositide-3-kinase regulatory subunit alpha/beta/delta [K02649]
  PRKCA (132511773): classical protein kinase C alpha type [K02677; EC 2.7.11.13]
  NTRK1 (132515920): neurotrophic tyrosine kinase receptor type 1 [K03176; EC 2.7.10.1]
  KNG1 (132520518): kininogen [K03898]
  BDKRB1 (132528640): bradykinin receptor B1 [K03915]
  BDKRB2 (132528514): bradykinin receptor B2 [K03916]
  HRH1 (132526788): histamine receptor H1 [K04149]
  HTR2A (132508887): 5-hydroxytryptamine receptor 2 [K04157]
  HTR2C (132513532): 5-hydroxytryptamine receptor 2 [K04157]
  HTR2B (132522021): 5-hydroxytryptamine receptor 2 [K04157]
  F2RL1 (132518114): coagulation factor II (thrombin) receptor-like 1 [K04234]
  PTGER2 (132516193): prostaglandin E receptor 2 [K04259]
  PTGER4 (132518865): prostaglandin E receptor 4 [K04261]
  P2RY2 (132526110): P2Y purinoceptor 2 [K04269]
  PRKACB (132514668): protein kinase A [K04345; EC 2.7.11.11]
  PRKACA (132517583): protein kinase A [K04345; EC 2.7.11.11]
  IL1R1 (132531545): interleukin 1 receptor type I [K04386]
  MAP2K3 (132512009): mitogen-activated protein kinase kinase 3 [K04432; EC 2.7.12.2]
  MAP2K6 (132511381): mitogen-activated protein kinase kinase 6 [K04433; EC 2.7.12.2]
  MAPK8 (132507378): mitogen-activated protein kinase 8/9/10 (c-Jun N-terminal kinase) [K04440; EC 2.7.11.24]
  MAPK9 (132517357): mitogen-activated protein kinase 8/9/10 (c-Jun N-terminal kinase) [K04440; EC 2.7.11.24]
  MAPK10 (132519247): mitogen-activated protein kinase 8/9/10 (c-Jun N-terminal kinase) [K04440; EC 2.7.11.24]
  MAPK13 (132527277): p38 MAP kinase [K04441; EC 2.7.11.24]
  MAPK14 (132527278): p38 MAP kinase [K04441; EC 2.7.11.24]
  MAPK11 (132528628): p38 MAP kinase [K04441; EC 2.7.11.24]
  MAPK12 (132529799): p38 MAP kinase [K04441; EC 2.7.11.24]
  CAMK2G (132507250): calcium/calmodulin-dependent protein kinase (CaM kinase) II [K04515; EC 2.7.11.17]
  CAMK2A (132517212): calcium/calmodulin-dependent protein kinase (CaM kinase) II [K04515; EC 2.7.11.17]
  CAMK2D (132519993): calcium/calmodulin-dependent protein kinase (CaM kinase) II [K04515; EC 2.7.11.17]
  CAMK2B (132524869): calcium/calmodulin-dependent protein kinase (CaM kinase) II [K04515; EC 2.7.11.17]
  IL1B (132531226): interleukin 1 beta [K04519]
  132505630: guanine nucleotide-binding protein G(s) subunit alpha [K04632]
  GNAS (132506025): guanine nucleotide-binding protein G(s) subunit alpha [K04632]
  GNAQ (132523574): guanine nucleotide-binding protein G(q) subunit alpha [K04634]
  IL1RAP (132521081): interleukin 1 receptor accessory protein [K04723]
  ASIC2 (132510986): acid-sensing ion channel 2 [K04828]
  ASIC1 (132528826): acid-sensing ion channel 1 [K04829]
  ASIC3 (132524460): acid-sensing ion channel 3 [K04830]
  ASIC4 (132522071): acid-sensing ion channel 4 [K04831]
  ITPR1 (132526831): (RefSeq) inositol 1,4,5-trisphosphate receptor type 1 [K04958]
  ITPR2 (132529762): inositol 1,4,5-triphosphate receptor type 2 [K04959]
  ITPR3 (132527248): (RefSeq) inositol 1,4,5-trisphosphate receptor type 3 isoform X1 [K04960]
  TRPV2 (132511996): transient receptor potential cation channel subfamily V member 2 [K04971]
  TRPV4 (132532264): transient receptor potential cation channel subfamily V member 4 [K04973]
  TRPM8 (132521591): transient receptor potential cation channel subfamily M member 8 [K04983]
  TRPV1 (132511597): transient receptor potential cation channel subfamily V member 1 [K05222]
  IGF1 (132528728): insulin-like growth factor 1 [K05459]
  SRC (132504717): tyrosine-protein kinase Src [K05704; EC 2.7.10.2]
  PLCB4 (132504838): phosphatidylinositol phospholipase C, beta [K05858; EC 3.1.4.11]
  PLCB1 (132505000): phosphatidylinositol phospholipase C, beta [K05858; EC 3.1.4.11]
  PLCB2 (132519210): phosphatidylinositol phospholipase C, beta [K05858; EC 3.1.4.11]
  PLCB3 (132525685): phosphatidylinositol phospholipase C, beta [K05858; EC 3.1.4.11]
  PLCG2 (132509732): phosphatidylinositol phospholipase C, gamma-2 [K05859; EC 3.1.4.11]
  PRKCD (132526921): novel protein kinase C delta type [K06068; EC 2.7.11.13]
  PPP1CC (132504045): (RefSeq) serine/threonine-protein phosphatase PP1-gamma catalytic subunit isoform X1 [K06269; EC 3.1.3.16]
  PPP1CA (132525575): (RefSeq) serine/threonine-protein phosphatase PP1-alpha catalytic subunit [K06269; EC 3.1.3.16]
  PPP1CB (132531345): (RefSeq) serine/threonine-protein phosphatase PP1-beta catalytic subunit [K06269; EC 3.1.3.16]
  132516158: cytochrome P450 family 2 subfamily J [K07418; EC 1.14.14.1, 1.14.14.73, 1.14.14.74, 1.14.14.75]
  ADCY1 (132524394): adenylate cyclase 1 [K08041; EC 4.6.1.1]
  ADCY2 (132518802): adenylate cyclase 2 [K08042; EC 4.6.1.1]
  ADCY3 (132531722): adenylate cyclase 3 [K08043; EC 4.6.1.1]
  ADCY4 (132517370): adenylate cyclase 4 [K08044; EC 4.6.1.1]
  ADCY5 (132521144): adenylate cyclase 5 [K08045; EC 4.6.1.1]
  ADCY6 (132529628): adenylate cyclase 6 [K08046; EC 4.6.1.1]
  ADCY7 (132509861): adenylate cyclase 7 [K08047; EC 4.6.1.1]
  ADCY8 (132507816): adenylate cyclase 8 [K08048; EC 4.6.1.1]
  ADCY9 (132504928): adenylate cyclase 9 [K08049; EC 4.6.1.1]
  PLA2G4A (132515781): cytosolic phospholipase A2 [K16342; EC 3.1.1.4]
  132519755: cytosolic phospholipase A2 [K16342; EC 3.1.1.4]
  PLA2G4E (132519779): cytosolic phospholipase A2 [K16342; EC 3.1.1.4]
  PLA2G4F (132519786): cytosolic phospholipase A2 [K16342; EC 3.1.1.4]
  PLA2G4D (132519800): cytosolic phospholipase A2 [K16342; EC 3.1.1.4]
  PLA2G6 (132528978): calcium-independent phospholipase A2 [K16343; EC 3.1.1.4]
  PRKCE (132531822): novel protein kinase C epsilon type [K18050; EC 2.7.11.13]
  PRKCH (132515354): novel protein kinase C eta type [K18051; EC 2.7.11.13]
  PRKCQ (132526077): novel protein kinase C theta type [K18052; EC 2.7.11.13]
  PRKCB (132504690): classical protein kinase C beta type [K19662; EC 2.7.11.13]
  PRKCG (132509757): classical protein kinase C gamma type [K19663; EC 2.7.11.13]
